Organism: Oryza brachyantha
Source: MapMan bin assignment (PLAZA 5.0)

Genes assigned to this bin (1):
- LOC102707351 (clp protease adapter protein ClpF, chloroplastic)

MapMan bin: Protein homeostasis > proteolysis > serine-type peptidase activities > chloroplast Clp-type protease complex > adaptor component ClpF
Identifier: 19.4.2.9.7
Parent bin: Protein homeostasis > proteolysis > serine-type peptidase activities > chloroplast Clp-type protease complex
